Glycerolipid metabolism - Bacillus atrophaeus
KEGG pathway bae00561
Organism: Bacillus atrophaeus (Prokaryotes > Bacteria > Bacilli > Bacillus)
The steps and any description are KEGG's general ones. This genome's genes are matched to them by orthology.
Class: Metabolism > Lipid metabolism

[Acylglycerol degradation (module M00098, partly present)]
1. Triacylglycerol => 1,2-Diacyl-sn-glycerol. Triacylglycerol + H2O <=> 1,2-Diacyl-sn-glycerol + Fatty acid (R02250, EC 3.1.1.3). Catalysed by triacylglycerol lipase: BATR1942_20000.
2. 1,2-Diacyl-sn-glycerol => 1-Acylglycerol. 1,2-Diacyl-sn-glycerol + H2O <=> 1-Acylglycerol + Fatty acid (R02687, EC 3.1.1.3). Catalysed by triacylglycerol lipase: BATR1942_20000.
3. 1-Acylglycerol => Glycerol. Reaction R01351. No gene is listed for this step.

[Further reactions]
1-Acyl-sn-glycerol 3-phosphate => Phosphatidate. Phosphatidate + CoA <=> 1-Acyl-sn-glycerol 3-phosphate + Acyl-CoA (R02241, EC 2.3.1.51). Catalysed by 1-acyl-sn-glycerol-3-phosphate acyltransferase: BATR1942_02390.
Glycerol => sn-Glycerol 3-phosphate. ATP + Glycerol <=> ADP + sn-Glycerol 3-phosphate (R00847, EC 2.7.1.30). Catalysed by glycerol kinase: glpK (BATR1942_02245).
Acyl phosphate + sn-Glycerol 3-phosphate => 1-Acyl-sn-glycerol 3-phosphate. Acyl phosphate + sn-Glycerol 3-phosphate <=> 1-Acyl-sn-glycerol 3-phosphate + Orthophosphate (R12241, EC 2.3.1.275). Catalysed by acyl phosphate:glycerol-3-phosphate acyltransferase: BATR1942_07070.
1,2-Diacyl-sn-glycerol => Phosphatidate. ATP + 1,2-Diacyl-sn-glycerol <=> ADP + Phosphatidate (R02240, EC 2.7.1.107). Catalysed by diacylglycerol kinase (ATP): BATR1942_00895.
1,2-Diacyl-sn-glycerol => 3-D-Glucosyl-1,2-diacylglycerol. UDP-glucose + 1,2-Diacyl-sn-glycerol <=> UDP + 3-D-Glucosyl-1,2-diacylglycerol (R02689, EC 2.4.1.315). Catalysed by processive 1,2-diacylglycerol beta-glucosyltransferase: BATR1942_08810.
3-D-Glucosyl-1,2-diacylglycerol => Diglucosyldiacylglycerol. 3-D-Glucosyl-1,2-diacylglycerol + UDP-glucose <=> Diglucosyldiacylglycerol + UDP (R04377, EC 2.4.1.315). Catalysed by processive 1,2-diacylglycerol beta-glucosyltransferase: BATR1942_08810.
Diglucosyldiacylglycerol => Glycerophosphoglycoglycerolipid. Phosphatidylglycerol + Diglucosyldiacylglycerol <=> 1,2-Diacyl-sn-glycerol + Glycerophosphoglycoglycerolipid (R05081, EC 2.7.8.20). Catalysed by lipoteichoic acid synthase: BATR1942_01225, BATR1942_01460, BATR1942_10735, BATR1942_14620.
alpha-Kojibiosyldiacylglycerol => Glycerophosphoglycoglycerolipid. Phosphatidylglycerol + alpha-Kojibiosyldiacylglycerol <=> 1,2-Diacyl-sn-glycerol + Glycerophosphoglycoglycerolipid (R10849, EC 2.7.8.20). Catalysed by lipoteichoic acid synthase: BATR1942_01225, BATR1942_01460, BATR1942_10735, BATR1942_14620.
Glycerol <=> Glycerone. Glycerol + NAD+ <=> Glycerone + NADH + H+ (R01034, EC 1.1.1.6). Catalysed by glycerol dehydrogenase: gldA (BATR1942_00370).
D-Glyceraldehyde <=> D-Glycerate. D-Glyceraldehyde + NAD+ + H2O <=> D-Glycerate + NADH + H+ (R01752, EC 1.2.1.3). Catalysed by aldehyde dehydrogenase (NAD+): BATR1942_16875, BATR1942_08325, BATR1942_17945.
D-Glycerate => 2-Phospho-D-glycerate. D-Glycerate + ATP <=> 2-Phospho-D-glycerate + ADP (R08572, EC 2.7.1.165). Catalysed by glycerate 2-kinase: BATR1942_17990.
Acyl-[acyl-carrier protein] => Acyl phosphate. Acyl-[acyl-carrier protein] + Orthophosphate <=> Acyl phosphate + Acyl-carrier protein (R12240, EC 2.3.1.274). Catalysed by phosphate acyltransferase: BATR1942_05740.
